Gut microbiome atlas model msp_0638: beta-Alanine metabolism
Organism: Enteroscipio rubneri (metagenomic species pangenome msp_0638)
6 reactions.
The model file names no subsystems; reactions are grouped by the subsystem or pathway that their identifiers have in BiGG, VMH, KEGG or MetaCyc, so a group may be only a fragment of its pathway.

1. L-Aspartate 1-carboxy-lyase (rxn00346), EC 4.1.1.11, 4.1.1.15
   L-Aspartate + H+ -> CO2 + beta-Alanine  (cytosol)

2. L-Lysine:beta-alanine ligase (AMP-forming) (rxn00659), EC 6.3.2.11
   ATP + L-Lysine + beta-Alanine -> PPi + AMP + beta-Alanyl-L-lysine  (cytosol)

3. L-Arginine:beta-alanine ligase (AMP-forming) (rxn00661), EC 6.3.2.11
   ATP + L-Arginine + beta-Alanine -> PPi + AMP + beta-Alanyl-L-arginine  (cytosol)

4. beta-Aminopropion aldehyde:NAD+ oxidoreductase (rxn00653), EC 1.2.1.3
   H2O + NAD + 3-Aminopropanal -> NADH + 2 H+ + beta-Alanine  (cytosol)

5. 3-Hydroxypropionyl-CoA hydro-lyase (rxn02181), EC 4.2.1.17
   3-Hydroxypropanoyl-CoA <-> H2O + Acrylyl-CoA  (cytosol)

6. Propanoyl-CoA:(acceptor) 2,3-oxidoreductase (rxn00673), EC 1.3.99.3
   Acrylyl-CoA + FADH2 -> FAD + Propionyl-CoA  (cytosol)